# RNA processing > organelle machinery > RNA homeostasis > plastidial mRNA stabilisation > ribonucleoprotein (CP33a)

Organism: Chenopodium quinoa
Source: MapMan bin assignment (MapMan store resource 546)

Genes assigned to this bin (2):
- aur62030720-ra
- aur62036352-ra

Identifier: 16.6.3.3.3
Parent bin: RNA processing > organelle machinery > RNA homeostasis > plastidial mRNA stabilisation
